Aminoacyl-tRNA biosynthesis - Corynebacterium doosanense
KEGG pathway cdo00970
Organism: Corynebacterium doosanense (Prokaryotes > Bacteria > Actinomycetota > Corynebacterium)
The steps and any description are KEGG's general ones. This genome's genes are matched to them by orthology.
Class: Genetic Information Processing > Translation

Reactions:
L-Tyrosine => L-Tyrosyl-tRNA(Tyr). ATP + L-Tyrosine + tRNA(Tyr) <=> AMP + Diphosphate + L-Tyrosyl-tRNA(Tyr) (R02918, EC 6.1.1.1). Catalysed by tyrosyl-tRNA synthetase: CDOO_06960.
L-Alanine => L-Alanyl-tRNA. ATP + L-Alanine + tRNA(Ala) <=> AMP + Diphosphate + L-Alanyl-tRNA (R03038, EC 6.1.1.7). Catalysed by alanyl-tRNA synthetase: CDOO_07835.
L-Arginine => L-Arginyl-tRNA(Arg). ATP + L-Arginine + tRNA(Arg) <=> AMP + Diphosphate + L-Arginyl-tRNA(Arg) (R03646, EC 6.1.1.19). Catalysed by arginyl-tRNA synthetase: CDOO_05850.
L-Asparaginyl-tRNA(Asn) => L-Aspartyl-tRNA(Asn). L-Asparaginyl-tRNA(Asn) + L-Glutamate + Orthophosphate + ADP <=> L-Aspartyl-tRNA(Asn) + L-Glutamine + ATP + H2O (R04212, EC 6.3.5.6). Catalysed by aspartyl-tRNA(Asn)/glutamyl-tRNA(Gln) amidotransferase subunit A: CDOO_06175; aspartyl-tRNA(Asn)/glutamyl-tRNA(Gln) amidotransferase subunit B: CDOO_06265; aspartyl-tRNA(Asn)/glutamyl-tRNA(Gln) amidotransferase subunit C: CDOO_06170.
L-Cysteine => L-Cysteinyl-tRNA(Cys). ATP + L-Cysteine + tRNA(Cys) <=> AMP + Diphosphate + L-Cysteinyl-tRNA(Cys) (R03650, EC 6.1.1.16). Catalysed by cysteinyl-tRNA synthetase: CDOO_11555.
Glutaminyl-tRNA => L-Glutamyl-tRNA(Gln). Glutaminyl-tRNA + L-Glutamate + Orthophosphate + ADP <=> L-Glutamyl-tRNA(Gln) + L-Glutamine + ATP + H2O (R03905, EC 6.3.5.7). Catalysed by aspartyl-tRNA(Asn)/glutamyl-tRNA(Gln) amidotransferase subunit A: CDOO_06175; aspartyl-tRNA(Asn)/glutamyl-tRNA(Gln) amidotransferase subunit B: CDOO_06265; aspartyl-tRNA(Asn)/glutamyl-tRNA(Gln) amidotransferase subunit C: CDOO_06170.
Glycine => Glycyl-tRNA(Gly). ATP + Glycine + tRNA(Gly) <=> AMP + Diphosphate + Glycyl-tRNA(Gly) (R03654, EC 6.1.1.14). Catalysed by glycyl-tRNA synthetase: CDOO_10090.
L-Histidine => L-Histidyl-tRNA(His). ATP + L-Histidine + tRNA(His) <=> AMP + Diphosphate + L-Histidyl-tRNA(His) (R03655, EC 6.1.1.21). Catalysed by histidyl-tRNA synthetase: CDOO_07910.
L-Isoleucine => L-Isoleucyl-tRNA(Ile). ATP + L-Isoleucine + tRNA(Ile) <=> AMP + Diphosphate + L-Isoleucyl-tRNA(Ile) (R03656, EC 6.1.1.5). Catalysed by isoleucyl-tRNA synthetase: ileS (CDOO_09375).
L-Leucine => L-Leucyl-tRNA. ATP + L-Leucine + tRNA(Leu) <=> AMP + Diphosphate + L-Leucyl-tRNA (R03657, EC 6.1.1.4). Catalysed by leucyl-tRNA synthetase: CDOO_13085.
L-Lysine => L-Lysyl-tRNA. ATP + L-Lysine + tRNA(Lys) <=> AMP + Diphosphate + L-Lysyl-tRNA (R03658, EC 6.1.1.6). Catalysed by lysyl-tRNA synthetase, class II: CDOO_11670.
L-Methionine => L-Methionyl-tRNA. ATP + L-Methionine + tRNA(Met) <=> AMP + Diphosphate + L-Methionyl-tRNA (R03659, EC 6.1.1.10). Catalysed by methionyl-tRNA synthetase: CDOO_04420.
L-Methionyl-tRNA + 10-Formyltetrahydrofolate <=> Tetrahydrofolate + N-Formylmethionyl-tRNA (R03940, EC 2.1.2.9). Catalysed by methionyl-tRNA formyltransferase: CDOO_07690.
L-Phenylalanine => L-Phenylalanyl-tRNA(Phe). ATP + L-Phenylalanine + tRNA(Phe) <=> AMP + Diphosphate + L-Phenylalanyl-tRNA(Phe) (R03660, EC 6.1.1.20). Catalysed by phenylalanyl-tRNA synthetase alpha chain: CDOO_06860; phenylalanyl-tRNA synthetase beta chain: CDOO_06865.
L-Proline => L-Prolyl-tRNA(Pro). ATP + L-Proline + tRNA(Pro) <=> AMP + Diphosphate + L-Prolyl-tRNA(Pro) (R03661, EC 6.1.1.15). Catalysed by prolyl-tRNA synthetase: CDOO_08750.
L-Serine => L-Seryl-tRNA(Ser). ATP + L-Serine + tRNA(Ser) <=> AMP + Diphosphate + L-Seryl-tRNA(Ser) (R03662, EC 6.1.1.11). Catalysed by seryl-tRNA synthetase: CDOO_12675.
L-Threonine => L-Threonyl-tRNA(Thr). ATP + L-Threonine + tRNA(Thr) <=> AMP + Diphosphate + L-Threonyl-tRNA(Thr) (R03663, EC 6.1.1.3). Catalysed by threonyl-tRNA synthetase: thrS (CDOO_08030).
L-Tryptophan => L-Tryptophanyl-tRNA(Trp). ATP + L-Tryptophan + tRNA(Trp) <=> AMP + Diphosphate + L-Tryptophanyl-tRNA(Trp) (R03664, EC 6.1.1.2). Catalysed by tryptophanyl-tRNA synthetase: CDOO_03395.
L-Valine => L-Valyl-tRNA(Val). ATP + L-Valine + tRNA(Val) <=> AMP + Diphosphate + L-Valyl-tRNA(Val) (R03665, EC 6.1.1.9). Catalysed by valyl-tRNA synthetase: CDOO_10515.
L-Aspartate => L-Aspartyl-tRNA(Asp). tRNA(Asp) + L-Aspartate + ATP <=> L-Aspartyl-tRNA(Asp) + Diphosphate + AMP (R05577, EC 6.1.1.12). Catalysed by aspartyl-tRNA synthetase: CDOO_07850.
L-Glutamate => L-Glutamyl-tRNA(Glu). tRNA(Glu) + L-Glutamate + ATP <=> L-Glutamyl-tRNA(Glu) + Diphosphate + AMP (R05578, EC 6.1.1.17). Catalysed by glutamyl-tRNA synthetase: CDOO_01420, CDOO_06425.
L-Serine => L-Seryl-tRNA(Sec). ATP + L-Serine + tRNA(Sec) <=> AMP + Diphosphate + L-Seryl-tRNA(Sec) (R08218, EC 6.1.1.11). Catalysed by seryl-tRNA synthetase: CDOO_12675.
L-Seryl-tRNA(Sec) => L-Selenocysteinyl-tRNA(Sec). L-Seryl-tRNA(Sec) + Selenophosphoric acid <=> L-Selenocysteinyl-tRNA(Sec) + Orthophosphate (R08219, EC 2.9.1.1). Catalysed by L-seryl-tRNA(Ser) seleniumtransferase: CDOO_05400.

Other genes on the map:
CDOO_00075: tRNA-Ala [K14218]
CDOO_04375: tRNA-Ala [K14218]
CDOO_11095: tRNA-Ala [K14218]
CDOO_11100: tRNA-Ala [K14218]
CDOO_01290: tRNA-Arg [K14219]
CDOO_01330: tRNA-Arg [K14219]
CDOO_04130: tRNA-Arg [K14219]
CDOO_05825: tRNA-Arg [K14219]
CDOO_10790: tRNA-Arg [K14219]
CDOO_10010: tRNA-Asn [K14220]
CDOO_11205: tRNA-Asp [K14221]
CDOO_11210: tRNA-Asp [K14221]
CDOO_08280: tRNA-Cys [K14222]
CDOO_06435: tRNA-Gln [K14223]
CDOO_06440: tRNA-Glu [K14224]
CDOO_06455: tRNA-Glu [K14224]
CDOO_11215: tRNA-Glu [K14224]
CDOO_08265: tRNA-Gly [K14225]
CDOO_08275: tRNA-Gly [K14225]
CDOO_08290: tRNA-Gly [K14225]
CDOO_10675: tRNA-Gly [K14225]
CDOO_12415: tRNA-Gly [K14225]
CDOO_10825: tRNA-His [K14226]
CDOO_00070: tRNA-Ile [K14227]
CDOO_00245: tRNA-Leu [K14228]
CDOO_04770: tRNA-Leu [K14228]
CDOO_06730: tRNA-Leu [K14228]
CDOO_07420: tRNA-Leu [K14228]
CDOO_10910: tRNA-Leu [K14228]
CDOO_10855: tRNA-Lys [K14229]
CDOO_11225: tRNA-Lys [K14229]
CDOO_02610: tRNA-Met [K14230]
CDOO_03825: tRNA-Met [K14230]
CDOO_09980: tRNA-Met [K14230]
CDOO_11200: tRNA-Phe [K14231]
CDOO_01610: tRNA-Pro [K14232]
CDOO_07120: tRNA-Pro [K14232]
CDOO_10670: tRNA-Pro [K14232]
CDOO_01225: tRNA-Ser [K14233]
CDOO_01285: tRNA-Ser [K14233]
CDOO_01375: tRNA-Ser [K14233]
CDOO_01415: tRNA-Ser [K14233]
CDOO_01780: tRNA-Thr [K14234]
CDOO_02605: tRNA-Thr [K14234]
CDOO_11455: tRNA-Thr [K14234]
CDOO_02615: tRNA-Trp [K14235]
CDOO_02600: tRNA-Tyr [K14236]
CDOO_08260: tRNA-Val [K14237]
CDOO_08270: tRNA-Val [K14237]
CDOO_08285: tRNA-Val [K14237]
CDOO_09835: tRNA-Val [K14237]
CDOO_05395: tRNA-Sec [K14238]
